1795832.3 (emmamglass/ProbioticsAndWomensHealth): Limonene and pinene degradation
Organism: Eikenella halliae
5 reactions and 6 genes.
The model file names no subsystems; reactions are grouped by the subsystem or pathway that their identifiers have in BiGG, VMH, KEGG or MetaCyc, so a group may be only a fragment of its pathway.
Gene identifiers with a prefix, such as lmoi:VV02_08280, appear to be sequence matches in KEGG and can belong to other species.

1. 4-isopropenyl-7-methyloxepan-2-one lactonohydrolase, EC 3.1.1.83
   (4S,7R)-4-Isopropenyl-7-methyl-2-oxo-oxepanone + H2O -> (3S)-6-Hydroxy-3-isopropenyl-heptanoate + H+  (cytosol)
   Genes: lmoi:VV02_08280 or lmoi:VV02_16325

2. Perillyl-alcohol:NAD+ oxidoreductase, EC 1.1.1.144
   Perillyl alcohol + NAD <-> Perillaldehyde + NADH + H+  (cytosol)
   Genes: ag:AAC25032

3. Aldehyde:NAD+ oxidoreductase, EC 1.2.1.3
   H2O + NAD + Perillaldehyde <-> Perillic acid + NADH + 2 H+  (cytosol)
   Genes: ecor:SAMEA4412678_1070 or sld:T261_0279

4. cis-2-Methyl-5-isopropylhexa-2,5-dienoyl-CoA hydro-lyase, EC 4.2.1.17
   cis-2-Methyl-5-isopropylhexa-2,5-dienoyl-CoA + H2O <-> 3-Hydroxy-2,6-dimethyl-5-methylene-heptanoyl-CoA  (cytosol)
   Genes: pstg:E8M01_31325

5. trans-2-Methyl-5-isopropylhexa-2,5-dienoyl-CoA hydro-lyase, EC 4.2.1.17
   trans-2-Methyl-5-isopropylhexa-2,5-dienoyl-CoA + H2O <-> 3-Hydroxy-2,6-dimethyl-5-methylene-heptanoyl-CoA  (cytosol)
   Genes: pstg:E8M01_31325